Mureine biosynthesis in Wansuia hejianensis NSJ-29

Genome GCF_014337215.1 (Clostridia); 11 of 11 orthologous groups present.

- MurA, UDP-N-acetylglucosamine enolpyruvyl transferase (COG0766; EC 2.5.1.7): H9Q79_RS10710 (WP_249328262.1, 418 aa), H9Q79_RS14430 (WP_118646781.1, 430 aa)
  phosphoenolpyruvate + UDP-N-acetyl-alpha-D-glucosamine = UDP-N-acetyl-3-O-(1-carboxyvinyl)-alpha-D-glucosamine + phosphate
- MurB, UDP-N-acetylmuramate dehydrogenase (COG0812; 1.3.1.98): H9Q79_RS11415 (WP_118644223.1, 310 aa)
  UDP-N-acetyl-alpha-D-muramate + NADP(+) = UDP-N-acetyl-3-O-(1-carboxyvinyl)-alpha-D-glucosamine + NADPH + H(+)
- MurC, UDP-N-acetylmuramate-alanine ligase (COG0773; EC 6.3.2.8): H9Q79_RS16125 (WP_249328733.1, 459 aa)
  UDP-N-acetyl-alpha-D-muramate + L-alanine + ATP = UDP-N-acetyl-alpha-D-muramoyl-L-alanine + ADP + phosphate + H(+)
- MurD, UDP-N-acetylmuramoylalanine-D-glutamate ligase (COG0771; EC 6.3.2.9): H9Q79_RS10720 (WP_249328264.1, 453 aa)
  UDP-N-acetyl-alpha-D-muramoyl-L-alanine + D-glutamate + ATP = UDP-N-acetyl-alpha-D-muramoyl-L-alanyl-D-glutamate + ADP + phosphate + H(+)
- MurE, UDP-N-acetylmuramyl tripeptide synthase (COG0769; EC 6.3.2.13): H9Q79_RS08610 (WP_118643161.1, 509 aa), H9Q79_RS09660 (WP_118647458.1, 501 aa), H9Q79_RS10830 (WP_249328277.1, 489 aa)
  UDP-N-acetyl-alpha-D-muramoyl-L-alanyl-D-glutamate + meso-2,6-diaminopimelate + ATP = UDP-N-acetyl-alpha-D-muramoyl-L-alanyl-gamma-D-glutamyl-meso-2,6-diaminopimelate + ADP + phosphate + H(+)
- MurF, UDP-N-acetylmuramyl pentapeptide synthase (COG0770; EC 6.3.2.10): H9Q79_RS16335 (WP_118644839.1, 455 aa)
  UDP-N-acetyl-alpha-D-muramoyl-L-alanyl-gamma-D-glutamyl-L-lysine + D-alanyl-D-alanine + ATP = UDP-N-acetyl-alpha-D-muramoyl-L-alanyl-gamma-D-glutamyl-L-lysyl-D-alanyl-D-alanine + ADP + phosphate + H(+)
- Rfe, UDP-N-acetylmuramyl pentapeptide phosphotransferase/UDP-N-acetylglucosamine-1-phosphate transferase (COG0472; EC 2.7.8.13): H9Q79_RS10725 (WP_118647993.1, 318 aa)
  UDP-N-acetyl-alpha-D-muramoyl-L-alanyl-gamma-D-glutamyl-L-lysyl-D-alanyl-D-alanine + di-trans,octa-cis-undecaprenyl phosphate = Mur2Ac(oyl-L-Ala-gamma-D-Glu-L-Lys-D-Ala-D-Ala)-di-trans,octa-cis-undecaprenyl diphosphate + UMP
- MurG, UDP-N-acetylglucosamine:LPS N-acetylglucosamine transferase (COG0707; EC 2.4.1.227): H9Q79_RS13145 (WP_118646657.1, 355 aa)
  Mur2Ac(oyl-L-Ala-gamma-D-Glu-L-Lys-D-Ala-D-Ala)-di-trans,octa-cis-undecaprenyl diphosphate + UDP-N-acetyl-alpha-D-glucosamine = beta-D-GlcNAc-(1->4)-Mur2Ac(oyl-L-Ala-gamma-D-Glu-L-Lys-D-Ala-D-Ala)-di-trans,octa-cis-undecaprenyl diphosphate + UDP + H(+)
- MurI, Glutamate racemase (COG0796; EC 5.1.1.3): H9Q79_RS17455 (WP_118644692.1, 273 aa)
  L-glutamate = D-glutamate
- DdlA, D-alanine-D-alanine ligase (COG1181; EC 6.3.2.4): H9Q79_RS01740 (WP_118647948.1, 356 aa), H9Q79_RS16330 (WP_118644841.1, 348 aa)
  2 D-alanine + ATP = D-alanyl-D-alanine + ADP + phosphate + H(+)
- Alr, Alanine racemase (COG0787; EC 5.1.1.1): H9Q79_RS01755 (WP_118647956.1, 397 aa), H9Q79_RS10980 (WP_249329714.1, 376 aa)
  L-alanine = D-alanine
